Organism: Desulfacinum infernum DSM 9756. Proteins placed by automatic annotation (unreviewed entries).

Member: D-alanine--D-alanine ligase (EC 6.3.2.4). Genes: ddl (SAMN02745206_02115, A0A1M5C5Z6)
  2 D-alanine + ATP = D-alanyl-D-alanine + ADP + phosphate + H(+) [RHEA:11224]
Member: UDP-N-acetylmuramate dehydrogenase (EC 1.3.1.98). Genes: murB (SAMN02745206_03282, A0A1M5H514)
  UDP-N-acetyl-alpha-D-muramate + NADP(+) = UDP-N-acetyl-3-O-(1-carboxyvinyl)-alpha-D-glucosamine + NADPH + H(+) [RHEA:12248]
Member: UDP-N-acetylmuramoyl-L-alanine--D-glutamate ligase (EC 6.3.2.9). Genes: murD (SAMN02745206_03285, A0A1M5H640)
  UDP-N-acetyl-alpha-D-muramoyl-L-alanine + D-glutamate + ATP = UDP-N-acetyl-alpha-D-muramoyl-L-alanyl-D-glutamate + ADP + phosphate + H(+) [RHEA:16429]
Member: UDP-N-acetylglucosamine 1-carboxyvinyltransferase (EC 2.5.1.7). Genes: murA (SAMN02745206_00941, A0A1M4X0G0)
  phosphoenolpyruvate + UDP-N-acetyl-alpha-D-glucosamine = UDP-N-acetyl-3-O-(1-carboxyvinyl)-alpha-D-glucosamine + phosphate [RHEA:18681]
Member: UDP-N-acetylmuramate--L-alanine ligase (EC 6.3.2.8). Genes: murC (SAMN02745206_03283, A0A1M5H540)
  UDP-N-acetyl-alpha-D-muramate + L-alanine + ATP = UDP-N-acetyl-alpha-D-muramoyl-L-alanine + ADP + phosphate + H(+) [RHEA:23372]
Member: UDP-N-acetylmuramoyl-L-alanyl-D-glutamate--2,6-diaminopimelate ligase (EC 6.3.2.13). Genes: murE (SAMN02745206_03287, A0A1M5H5K5)
  UDP-N-acetyl-alpha-D-muramoyl-L-alanyl-D-glutamate + meso-2,6-diaminopimelate + ATP = UDP-N-acetyl-alpha-D-muramoyl-L-alanyl-gamma-D-glutamyl-meso-2,6-diaminopimelate + ADP + phosphate + H(+) [RHEA:23676]
Member: peptidoglycan glycosyltransferase (EC 2.4.99.28). Genes: SAMN02745206_01088 (A0A1M4XQP3), SAMN02745206_02723 (A0A1M5ESN1), rodA (SAMN02745206_03388, A0A1M5HLQ0)
  [GlcNAc-(1->4)-Mur2Ac(oyl-L-Ala-gamma-D-Glu-L-Lys-D-Ala-D-Ala)](n)-di-trans,octa-cis-undecaprenyl diphosphate + beta-D-GlcNAc-(1->4)-Mur2Ac(oyl-L-Ala-gamma-D-Glu-L-Lys-D-Ala-D-Ala)-di-trans,octa-cis-undecaprenyl diphosphate = [GlcNAc-(1->4)-Mur2Ac(oyl-L-Ala-gamma-D-Glu-L-Lys-D-Ala-D-Ala)](n+1)-di-trans,octa-cis-undecaprenyl diphosphate + di-trans,octa-cis-undecaprenyl diphosphate + H(+) [RHEA:23708]
Member: UDP-N-acetylmuramoyl-tripeptide--D-alanyl-D-alanine ligase (EC 6.3.2.10). Genes: murF (SAMN02745206_03286, A0A1M5H5G0)
  D-alanyl-D-alanine + UDP-N-acetyl-alpha-D-muramoyl-L-alanyl-gamma-D-glutamyl-meso-2,6-diaminopimelate + ATP = UDP-N-acetyl-alpha-D-muramoyl-L-alanyl-gamma-D-glutamyl-meso-2,6-diaminopimeloyl-D-alanyl-D-alanine + ADP + phosphate + H(+) [RHEA:28374]
Member: phospho-N-acetylmuramoyl-pentapeptide-transferase (EC 2.7.8.13). Genes: mraY (SAMN02745206_01346, A0A1M4YYB7)
  UDP-N-acetyl-alpha-D-muramoyl-L-alanyl-gamma-D-glutamyl-meso-2,6-diaminopimeloyl-D-alanyl-D-alanine + di-trans,octa-cis-undecaprenyl phosphate = di-trans,octa-cis-undecaprenyl diphospho-N-acetyl-alpha-D-muramoyl-L-alanyl-D-glutamyl-meso-2,6-diaminopimeloyl-D-alanyl-D-alanine + UMP [RHEA:28386]
Member: undecaprenyldiphospho-muramoylpentapeptide beta-N-acetylglucosaminyltransferase (EC 2.4.1.227). Genes: murG (SAMN02745206_01345, A0A1M4YY78)
  di-trans,octa-cis-undecaprenyl diphospho-N-acetyl-alpha-D-muramoyl-L-alanyl-D-glutamyl-meso-2,6-diaminopimeloyl-D-alanyl-D-alanine + UDP-N-acetyl-alpha-D-glucosamine = di-trans,octa-cis-undecaprenyl diphospho-[N-acetyl-alpha-D-glucosaminyl-(1->4)]-N-acetyl-alpha-D-muramoyl-L-alanyl-D-glutamyl-meso-2,6-diaminopimeloyl-D-alanyl-D-alanine + UDP + H(+) [RHEA:31227]
Other members. Genes: SAMN02745206_00100 (A0A1M4SHH6), SAMN02745206_00167 (A0A1M4SRI4), murJ (SAMN02745206_01298, A0A1M4YLK1), SAMN02745206_01921 (A0A1M5BF09), SAMN02745206_03024 (A0A1M5G0S9)

Pathway: peptidoglycan biosynthesis (cell wall biogenesis) in Desulfacinum infernum DSM 9756.
